Nucleotide metabolism > deoxynucleotides > catabolism > dCMP deaminase
Micromonas commoda, MapMan bin assignment (PLAZA 5.0)

Identifier: 6.3.3.1
Parent bin: Nucleotide metabolism > deoxynucleotides > catabolism

Genes assigned to this bin (1):
- MCO04G397
